MapMan bin: Vesicle trafficking > post-Golgi trafficking > vesicle tethering > GARP/EARP complexes > component VPS52/POK
Species: Physcomitrium patens
Database: MapMan bin assignment (PLAZA 5.0)
Identifier: 22.3.4.8.2
Parent bin: Vesicle trafficking > post-Golgi trafficking > vesicle tethering > GARP/EARP complexes

Genes assigned to this bin (1):
- LOC112281664 (vacuolar protein sorting-associated protein 52 A)
